Organism: Carica papaya
Source: MapMan bin assignment (PLAZA 5.0)

Genes assigned to this bin (1):
- Cpa.g.sc14.169

MapMan bin: Protein biosynthesis > ribosome biogenesis > large ribosomal subunit (LSU) > LSU processome > pre-60S ribosomal subunit nuclear assembly > PES-BOP1-WDR12 (PeBoW) complex > component WDR12
Identifier: 17.1.2.2.1.10.3
Parent bin: Protein biosynthesis > ribosome biogenesis > large ribosomal subunit (LSU) > LSU processome > pre-60S ribosomal subunit nuclear assembly > PES-BOP1-WDR12 (PeBoW) complex
